# Lipid metabolism > fatty acid biosynthesis > plastidial fatty acid synthase (ptFAS) system > termination of fatty acid chains > palmitoyl-ACP thioesterase (FATB)

Organism: Triticum turgidum
Source: MapMan bin assignment (PLAZA 5.0)

Genes assigned to this bin (3):
- TRITD7Av1G025880
- TRITD7Av1G200820
- TRITD7Bv1G145400

Identifier: 5.1.4.7.2
Parent bin: Lipid metabolism > fatty acid biosynthesis > plastidial fatty acid synthase (ptFAS) system > termination of fatty acid chains
